Organism: Corticimicrobacter populi. Proteins placed by automatic annotation (unreviewed entries).

Sub-pathway: AMP from ADP
Step 1 of 1: adenylate kinase (EC 2.7.4.3). Genes: adk (DD235_08065, A0A2V1K3D5)
  AMP + ATP = 2 ADP [RHEA:12973]

Sub-pathway: AMP from adenine
Step 1 of 1: adenine phosphoribosyltransferase (EC 2.4.2.7). Genes: apt (DD235_06125, A0A2V1K2W7)
  AMP + diphosphate = 5-phospho-alpha-D-ribose 1-diphosphate + adenine [RHEA:16609]

Pathway: AMP biosynthesis via salvage pathway (purine metabolism) in Corticimicrobacter populi.
